RNA biosynthesis > RNA polymerase II-dependent transcription > transcription co-activation > MEDIATOR complex > tail module > component MED5/MED24/MED33
Asparagus officinalis, MapMan bin assignment (PLAZA 5.0)

Identifier: 15.3.4.4.3.3
Parent bin: RNA biosynthesis > RNA polymerase II-dependent transcription > transcription co-activation > MEDIATOR complex > tail module

Genes assigned to this bin (3):
- evm.TU.AsparagusV1_05.590.V1.1
- evm.TU.AsparagusV1_05.591.V1.1
- evm.TU.AsparagusV1_02.1333.V1.1
